# Bacterial chemotaxis - Stigmatella aurantiaca
KEGG pathway sur02030
Organism: Stigmatella aurantiaca (Prokaryotes > Bacteria > Myxococcota > Stigmatella)
The steps and any description are KEGG's general ones. This genome's genes are matched to them by orthology.
Class: Cellular Processes > Cell motility

Chemotaxis is the process by which cells sense chemical gradients in their environment and then move towards more favorable conditions. In chemotaxis, events at the receptors control autophosphorylation of the CheA histidine kinase, and the phosphohistidine is the substrate for the response regulator CheY, which catalyzes the transfer of the phosphoryl group to a conserved aspartate. The resulting CheY-P can interact with the switch mechanism in the motor. This interaction causes a change in behavior, such as in direction or speed of rotation of flagella.

Interactions and regulation (reference wiring, genes placed by orthology):
* Key: -> activation, -| inhibition, => induced expression, =| repressed expression, --- binding, -+- dissociation, ..> indirect effect, -/- lost interaction, ... state change.
* cheA group (cheA, difE, cheA4, frzE, STAUR_0489 [cheA], STAUR_0871 [cheA], STAUR_4722 [cheA], STAUR_5607 [cheA], STAUR_5916 [cheA], STAUR_6706 [cheA]) -> difD group (difD, cheY, STAUR_0859 [cheY], STAUR_5608 [cheY], STAUR_6691 [cheY], STAUR_6710 [cheY], STAUR_6741 [cheY]); cheB group (cheB, frzG, cheB1, cheB2, STAUR_0490 [cheB], STAUR_0865 [cheB], STAUR_0870 [cheB], STAUR_3021 [cheB], STAUR_5660 [cheB], STAUR_6705 [cheB], STAUR_7564 [cheB], STAUR_7573 [cheB], STAUR_7112 [cheBR], STAUR_7562 [cheBR]) (phosphorylation)
* cheB group -> difA group (difA, STAUR_0286 [mcp], STAUR_0872 [mcp], STAUR_0934 [mcp], STAUR_1496 [mcp], STAUR_3487 [mcp], STAUR_5893 [mcp]) (demethylation, inhibition)
* difA group -> the complex of difC group (difC, cheW, STAUR_0485 [cheW], STAUR_0487 [cheW], STAUR_0861 [cheW], STAUR_0873 [cheW], STAUR_0875 [cheW], STAUR_1833 [cheW], STAUR_3422 [cheW], STAUR_4721 [cheW], STAUR_5605 [cheW], STAUR_5606 [cheW], STAUR_5920 [cheW]) + cheA group
* difD group -+- difG
* difG --- STAUR_4723 [cheD]
* STAUR_4723 [cheD] -> difA group
* cheR group (cheR, frzF, STAUR_0486 [cheR], STAUR_0874 [cheR], STAUR_3020 [cheR], STAUR_3419 [cheR], STAUR_4720 [cheR], STAUR_5603 [cheR], STAUR_5914 [cheR], STAUR_6708 [cheR], STAUR_7574 [cheR], STAUR_7112 [cheBR], STAUR_7562 [cheBR]) -> difA group (methylation, inhibition)
* D-Ribose -> rbsB/STAUR_6077 [rbsB]

Genes:
* STAUR_0286: Methyl-accepting chemotaxis protein [K03406]
* STAUR_0872: Methyl-accepting chemotaxis protein [K03406]
* STAUR_0934: Methyl-accepting chemotaxis sensory transducer [K03406]
* difA (STAUR_1218): DifA-like protein [K03406]
* STAUR_1496: Methyl-accepting chemotaxis protein [K03406]
* STAUR_3487: Methyl-accepting chemotaxis protein [K03406]
* STAUR_5893: Methyl-accepting chemotaxis sensory transducer [K03406]
* rbsB (STAUR_0188): D-ribose-binding periplasmic protein [K10439]
* STAUR_6077: Transcriptional regulator, periplasmic binding protein of LacI family protein [K10439]
* STAUR_0489: Response regulator receiver, CheW-like protein [K03407; EC 2.7.13.3]
* cheA (STAUR_0860): chemotaxis protein, CheA [K03407; EC 2.7.13.3]
* STAUR_0871: CheA signal transduction histidine kinase [K03407; EC 2.7.13.3]
* difE (STAUR_1221): DifE-like protein [K03407; EC 2.7.13.3]
* cheA4 (STAUR_3423): Sensor histidine kinase/response regulator CheA4 [K03407; EC 2.7.13.3]
* frzE (STAUR_4587): Gliding motility regulatory protein [K03407; EC 2.7.13.3]
* STAUR_4722: Chemotaxis protein CheA [K03407; EC 2.7.13.3]
* STAUR_5607: CheW-like protein [K03407; EC 2.7.13.3]
* STAUR_5916: Sensor histidine kinase/response regulator [K03407; EC 2.7.13.3]
* STAUR_6706: Chemotaxis sensor histidine kinase/response regulator [K03407; EC 2.7.13.3]
* STAUR_0485: CheW-like protein [K03408]
* STAUR_0487: CheW-like protein [K03408]
* STAUR_0861: chemotaxis protein CheW [K03408]
* STAUR_0873: CheW-like chemotaxis protein [K03408]
* STAUR_0875: Chemotaxis signal transduction protein [K03408]
* difC (STAUR_1219): DifC-like protein [K03408]
* STAUR_1833: CheW-like protein [K03408]
* cheW (STAUR_3418): Chemotaxis coupling protein CheW [K03408]
* STAUR_3422: Chemotaxis protein CheW [K03408]
* frzA (STAUR_4590): Frizzy aggregation protein
* STAUR_4721: CheW protein [K03408]
* STAUR_5605: Chemotaxis protein CheW [K03408]
* STAUR_5606: Purine-binding chemotaxis protein CheW [K03408]
* STAUR_5920: Chemotaxis coupling protein CheW [K03408]
* STAUR_0859: chemotaxis protein CheY-like protein [K03413]
* difD (STAUR_1220): DifD-like protein [K03413]
* cheY (STAUR_5601): Chemotaxis protein CheY [K03413]
* STAUR_5608: Chemotaxis protein CheY [K03413]
* STAUR_6691: Response regulator [K03413]
* STAUR_6710: response regulator, CheY-like protein [K03413]
* STAUR_6741: Response regulator [K03413]
* difG (STAUR_1222): Fibril biogenesis regulator DifG [K03410]
* STAUR_0490: Chemotaxis response regulator protein [K03412; EC 3.1.1.61, 3.5.1.44]
* STAUR_0865: Chemotaxis response regulator protein-glutamate methylesterase [K03412; EC 3.1.1.61, 3.5.1.44]
* STAUR_0870: Chemotaxis response regulator protein-glutamate methylesterase [K03412; EC 3.1.1.61, 3.5.1.44]
* STAUR_3021: CheB methylesterase [K03412; EC 3.1.1.61, 3.5.1.44]
* cheB (STAUR_3806): Chemotaxis response regulator protein-glutamate methylesterase [K03412; EC 3.1.1.61, 3.5.1.44]
* frzG (STAUR_4586): Protein-glutamate methylesterase FrzG [K03412; EC 3.1.1.61, 3.5.1.44]
* cheB1 (STAUR_5602): Chemotaxis response regulator protein-glutamate methylesterase 1 [K03412; EC 3.1.1.61, 3.5.1.44]
* STAUR_5660: Chemotaxis response regulator protein-glutamate methylesterase [K03412; EC 3.1.1.61, 3.5.1.44]
* cheB2 (STAUR_5915): Chemotaxis response regulator protein-glutamate methylesterase 2 [K03412; EC 3.1.1.61, 3.5.1.44]
* STAUR_6705: Chemotaxis response regulator protein-glutamate methylesterase [K03412; EC 3.1.1.61, 3.5.1.44]
* STAUR_7564: CheB methylesterase [K03412; EC 3.1.1.61, 3.5.1.44]
* STAUR_7573: Protein-glutamate methylesterase domain protein [K03412; EC 3.1.1.61, 3.5.1.44]
* STAUR_7112: Sensor protein [K13924; EC 2.1.1.80, 3.1.1.61]
* STAUR_7562: Methylase of chemotaxis methyl-accepting protein, CheR-type [K13924; EC 2.1.1.80, 3.1.1.61]
* STAUR_4723: Chemotaxis family protein CheD [K03411; EC 3.5.1.44]
* STAUR_0486: MCP methyltransferase, CheR-type with Tpr repeats [K00575; EC 2.1.1.80]
* cheR (STAUR_0864): Chemotaxis protein methyltransferase CheR [K00575; EC 2.1.1.80]
* STAUR_0874: methyltransferase CheR chemotaxis protein [K00575; EC 2.1.1.80]
* STAUR_3020: CheR methyltransferase, SAM binding domain protein [K00575; EC 2.1.1.80]
* STAUR_3419: Chemotaxis protein methyltransferase CheR [K00575; EC 2.1.1.80]
* frzF (STAUR_4585): Protein methyltransferase FrzF [K00575; EC 2.1.1.80]
* STAUR_4720: MCP methyltransferase, CheR-type [K00575; EC 2.1.1.80]
* STAUR_5603: Chemotaxis protein methyltransferase CheR [K00575; EC 2.1.1.80]
* STAUR_5914: Chemotaxis protein methyltransferase CheR [K00575; EC 2.1.1.80]
* STAUR_6708: chemotaxis protein methyltransferase CheR [K00575; EC 2.1.1.80]
* STAUR_7574: Methyltransferase, CheR family [K00575; EC 2.1.1.80]
